Organism: Papilio machaon. Proteins placed by automatic annotation (unreviewed entries).

Sub-pathway: D-glyceraldehyde 3-phosphate and glycerone phosphate from D-glucose
Step 1 of 4: hexokinase (EC 2.7.1.1); glucokinase (EC 2.7.1.2). Genes: RR48_04001 (A0A0N1IBF8)
  D-glucose + ATP = D-glucose 6-phosphate + ADP + H(+) [RHEA:17825]
  a D-hexose + ATP = a D-hexose 6-phosphate + ADP + H(+) [RHEA:22740]
  D-fructose + ATP = D-fructose 6-phosphate + ADP + H(+) [RHEA:16125]
Step 1 of 4: hexokinase (EC 2.7.1.1); glucokinase (EC 2.7.1.2); mannokinase (EC 2.7.1.7). Genes: RR48_07443 (A0A194RR22)
  D-glucose + ATP = D-glucose 6-phosphate + ADP + H(+) [RHEA:17825]
  a D-hexose + ATP = a D-hexose 6-phosphate + ADP + H(+) [RHEA:22740]
  D-fructose + ATP = D-fructose 6-phosphate + ADP + H(+) [RHEA:16125]
  D-mannose + ATP = D-mannose 6-phosphate + ADP + H(+) [RHEA:11028]
Step 2 of 4: glucose-6-phosphate isomerase (EC 5.3.1.9). Genes: pgi (RR48_11298, A0A194QQG7)
  alpha-D-glucose 6-phosphate = beta-D-fructose 6-phosphate [RHEA:11816]
Step 3 of 4: 6-phosphofructokinase (EC 2.7.1.11). Genes: RR48_10358 (A0A194RH42)
  beta-D-fructose 6-phosphate + ATP = beta-D-fructose 1,6-bisphosphate + ADP + H(+) [RHEA:16109]
Step 4 of 4: fructose-bisphosphate aldolase (EC 4.1.2.13). Genes: RR48_08374 (A0A194R1R4), RR48_08373 (A0A194R6Y9)
  beta-D-fructose 1,6-bisphosphate = D-glyceraldehyde 3-phosphate + dihydroxyacetone phosphate [RHEA:14729]

Sub-pathway: D-glyceraldehyde 3-phosphate from glycerone phosphate
Step 1 of 1: triose-phosphate isomerase (EC 5.3.1.1). Genes: RR48_15360 (A0A194QV75)
  D-glyceraldehyde 3-phosphate = dihydroxyacetone phosphate [RHEA:18585]

Sub-pathway: pyruvate from D-glyceraldehyde 3-phosphate
Step 1 of 5: glyceraldehyde-3-phosphate dehydrogenase (phosphorylating) (EC 1.2.1.12); glyceraldehyde-3-phosphate dehydrogenase (NAD(P)(+)) (phosphorylating) (EC 1.2.1.59). Genes: RR48_04832 (A0A0N1IPH1)
  D-glyceraldehyde 3-phosphate + phosphate + NAD(+) = (2R)-3-phospho-glyceroyl phosphate + NADH + H(+) [RHEA:10300]
Step 2 of 5: phosphoglycerate kinase (EC 2.7.2.3). Genes: RR48_11714 (A0A194QMB2)
  (2R)-3-phosphoglycerate + ATP = (2R)-3-phospho-glyceroyl phosphate + ADP [RHEA:14801]
Step 5 of 5: pyruvate kinase (EC 2.7.1.40). Genes: RR48_00135 (A0A0N0PFB3), RR48_02388 (A0A0N1PHX2), RR48_14465 (A0A194QKC5), RR48_14464 (A0A194QKG4), RR48_14466 (A0A194QKV3), RR48_09141 (A0A194RCC0)
  pyruvate + ATP = phosphoenolpyruvate + ADP + H(+) [RHEA:18157]

Not placed at a step:
Other members. Genes: RR48_15150 (A0A194QUL0), RR48_12279 (A0A194QY73)

Pathway: glycolysis (carbohydrate degradation) in Papilio machaon.
